Pbrasilianum (Penicillium-GEMs): Reactions with no subsystem (part 2 of 11)
Organism: Penicillium brasilianum
2465 reactions and 1781 genes.

215. long-chain-fatty-acid-CoA ligase
   ATP + CoA + heptadecanoate -> AMP + heptadecanoyl-CoA + diphosphate  (CCO-CYTOSOL)
   Genes: CEO59565.1

216. carnitine O-acetyltransferase
   L-carnitine + heptadecanoyl-CoA <-> heptadecanoylcarnitine + CoA  (CCO-CYTOSOL)
   Genes: CEO58832.1 or CEO58836.1 or CEO58837.1

217. 3-oxoacyl-[acyl-carrier-protein] reductase
   3-oxotridecanoyl-[acp] + NADPH <-> 3-hydroxytridecanoyl-[acp] + NADP+  (CCO-CYTOSOL)
   Genes: CEJ57904.1 or CEJ61388.1

218. acyl-ACP-hydrolase
   undecanoyl-[acp] + H2O -> a holo-[acyl-carrier protein] + undecanoate  (CCO-CYTOSOL)
   Genes: CEJ57912.1 or CEJ61387.1

219. long-chain-fatty-acid-CoA ligase
   ATP + undecanoate + CoA -> AMP + 3-trans-undecenoyl-CoA + diphosphate  (CCO-CYTOSOL)
   Genes: CEO59565.1

220. carnitine O-acetyltransferase
   L-carnitine + 3-trans-undecenoyl-CoA <-> undecanoylcarnitine + CoA  (CCO-CYTOSOL)
   Genes: CEO58832.1 or CEO58836.1 or CEO58837.1

221. no name ENZRXN-22012
   3-trans-undecenoyl-CoA -> 2-trans-undecenoyl-CoA  (CCO-CYTOSOL)
   Genes: CEJ59501.1

222. no name ENZRXN-22013
   2-trans-undecenoyl-CoA + H2O -> (3R)-hydroxy-undecanoyl-CoA  (CCO-CYTOSOL)
   Genes: CEJ55379.1

223. no name ENZRXN-20733
   ATP + CoA + decanoate -> AMP + decanoyl-CoA + diphosphate  (CCO-CYTOSOL)
   Genes: CEJ60235.1 or CEJ60236.1 or CEO59565.1

224. carnitine O-acetyltransferase
   L-carnitine + decanoyl-CoA <-> decanoylcarnitine + CoA  (CCO-CYTOSOL)
   Genes: CEO58832.1 or CEO58836.1 or CEO58837.1

225. 3-oxoacyl-[acyl-carrier-protein] synthase
   a decanoyl-[acp] + a malonyl-[acp] -> a 3-oxo-dodecanoyl-[acp] + a holo-[acyl-carrier protein] + CO2  (CCO-CYTOSOL)
   Genes: CEJ57904.1 or CEJ61388.1

226. no name ENZRXN-24097
   dimeric 9-hydroxyrubrofusarin-fuscofusarin + NAD(P)+ -> aurofusarin + NAD(P)H + H+  (CCO-CYTOSOL)
   Genes: CEO58352.1

227. no name ENZRXN-13887
   NAD(P)H + oxygen + H+ + 4-nitrophenol -> NAD(P)+ + nitrite + 1,4-benzoquinone + H2O  (CCO-CYTOSOL)
   Genes: CEJ54174.1 or CEJ60599.1

228. no name ENZRXN-4202
   NAD(P)+ + S-(hydroxymethyl)glutathione -> S-formylglutathione + NAD(P)H + H+  (CCO-CYTOSOL)
   Genes: CEJ53942.1

229. no name RXN0-276
   NAD+ + S-(hydroxymethyl)glutathione <-> S-formylglutathione + NADH + H+  (CCO-CYTOSOL)
   Genes: CEJ53942.1

230. no name ENZRXN-4221
   S-formylglutathione + H2O -> formate + glutathione + H+  (CCO-CYTOSOL)
   Genes: CEJ62124.1

231. no name ENZRXN-17818
   2 formaldehyde + H2O <-> formate + methanol + H+  (CCO-CYTOSOL)
   Genes: CEJ54387.1

232. no name ENZRXN-18100
   N-benzylformamide + H2O <-> benzylamine + formate  (CCO-CYTOSOL)
   Genes: CEJ60566.1

233. formate:NAD+ oxidoreductase
   formate + NAD+ -> CO2 + NADH  (CCO-CYTOSOL)
   Genes: CEO58404.1

234. no name ENZRXN-13984
   formate + NAD+ -> CO2 + NADH  (CCO-CYTOSOL)
   Genes: CEO58404.1

235. no name ENZRXN0-804
   formate + GTP + H+ -> CO2 + dGTP + H2O  (CCO-CYTOSOL)

236. no name RXN0-385
   dGTP + H2O -> dGMP + diphosphate + H+  (CCO-CYTOSOL)
   Genes: CEJ54748.1

237. no name ENZRXN-21352
   2'-deoxyguanosine + UTP <-> dGMP + H+ + UDP  (CCO-CYTOSOL)

238. no name ENZRXN0-7734
   dGMP + H2O -> 2'-deoxyguanosine + phosphate  (CCO-CYTOSOL)
   Genes: CEO59660.1 or CEO59661.1

239. no name ENZRXN-21344
   ATP + 2'-deoxyguanosine -> ADP + dGMP + H+  (CCO-CYTOSOL)

240. no name ENZRXN66-4573
   ATP + dGMP -> ADP + dGDP  (CCO-CYTOSOL)
   Genes: CEJ59071.1

241. no name ENZRXN3O-4119
   ATP + dGDP -> ADP + dGTP  (CCO-CYTOSOL)
   Genes: CEJ60381.1

242. no name DGTPTRIPHYDRO-ENZRXN
   dGTP + H2O -> 2'-deoxyguanosine + PPPi + H+  (CCO-CYTOSOL)
   Genes: CEJ53835.1

243. DNA formation (mmol/g)
   0.7649 dAMP + 0.7667 dCMP + 0.7667 dGMP + 0.7649 dTMP -> part of biomass  (CCO-CYTOSOL)

244. biomass formation
   0.04 part of biomass + 0.25 part of biomass + 0.0001 part of biomass + 0.01 part of biomass + 0.035 part of biomass + 0.45 part of biomass + 0.08 part of biomass + 104 H2O -> biomass  (CCO-CYTOSOL)

245. no name ENZRXN-18663
   oxalate + H+ <-> CO2 + formate  (CCO-CYTOSOL)
   Genes: CEJ57884.1

246. no name ENZRXN0-805
   ATP + formate + H+ -> CO2 + dATP + H2O  (CCO-CYTOSOL)

247. ATP diphosphate-lyase (cyclizing; 3apos,5apos-cyclic-AMP-forming)
   dATP -> diphosphate + 3apos,5apos-cyclic dAMP  (CCO-CYTOSOL)
   Genes: CEO60944.1

248. 35-cyclic nucleotide phosphodiesterase
   H2O + 3apos,5apos-cyclic dAMP -> dAMP  (CCO-CYTOSOL)
   Genes: CEO59164.1

249. no name ENZRXN0-7737
   dAMP + H2O -> 2'-deoxyadenosine + phosphate  (CCO-CYTOSOL)
   Genes: CEO59660.1 or CEO59661.1

250. no name ADDALT-ENZRXN
   2'-deoxyadenosine + H+ + H2O -> ammonium + 2'-deoxyinosine  (CCO-CYTOSOL)
   Genes: CEJ59099.1

251. no name DEOXYADENPHOSPHOR-ENZRXN
   2'-deoxyadenosine + phosphate -> adenine + 2-deoxy-alpha-D-ribose 1-phosphate  (CCO-CYTOSOL)
   Genes: CEO58491.1

252. no name RXN-14304
   5'-deoxyadenosine + phosphate <-> adenine + 5-deoxy-alpha-ribose 1-phosphate  (CCO-CYTOSOL)
   Genes: CEO60569.1

253. no name ENZRXN-21345
   ATP + 2'-deoxyadenosine -> ADP + dAMP + H+  (CCO-CYTOSOL)

254. no name ENZRXN0-442
   dATP + H2O <-> dAMP + diphosphate + H+  (CCO-CYTOSOL)
   Genes: CEJ54748.1

255. no name ENZRXN-21475
   ATP + dAMP -> ADP + dADP  (CCO-CYTOSOL)
   Genes: CEJ54709.1

256. no name ENZRXNQT-7446
   ATP + dADP -> ADP + dATP  (CCO-CYTOSOL)
   Genes: CEJ60381.1

257. guanylate kinase
   dADP + GDP <-> dATP + GMP  (CCO-CYTOSOL)
   Genes: CEJ59071.1

258. no name ENZRXN-17019
   GMP + H2O -> guanosine + phosphate  (CCO-CYTOSOL)
   Genes: CEO59660.1 or CEO59661.1

259. no name ENZRXN-15806
   guanosine + phosphate -> guanine + alpha-D-ribose-1-phosphate  (CCO-CYTOSOL)
   Genes: CEO58491.1

260. no name ENZRXN-13971
   guanine + H+ + H2O -> ammonium + xanthine  (CCO-CYTOSOL)
   Genes: CEJ53661.1 or CEJ61326.1 or CEO58627.1

261. no name ENZRXN-17004
   oxygen + H2O + xanthine -> hydrogen peroxide + urate  (CCO-CYTOSOL)
   Genes: CEO60260.1

262. no name ENZRXN-3328
   oxygen + urate + H2O -> 5-hydroxyisourate + hydrogen peroxide  (CCO-CYTOSOL)
   Genes: CEJ59190.1

263. no name ENZRXN-17934
   NAD+ + H2O + xanthine <-> NADH + H+ + urate  (CCO-CYTOSOL)
   Genes: CEO60260.1

264. no name XANPRIBOSYLTRAN-ENZRXN
   5-phospho-alpha-D-ribose 1-diphosphate + xanthine -> diphosphate + XMP  (CCO-CYTOSOL)
   Genes: CEJ55261.1

265. no name GMP-SYN-GLUT-ENZRXN
   ATP + L-glutamine + H2O + XMP -> AMP + L-glutamate + GMP + diphosphate + 2 H+  (CCO-CYTOSOL)
   Genes: CEJ60246.1

266. no name ENZRXN-19872
   ATP + L-glutamate + methylamine -> ADP + N5-methyl-L-glutamine + H+ + phosphate  (CCO-CYTOSOL)
   Genes: CEJ57134.1

267. no name ENZRXN-18864
   beta-D-fructofuranose 6-phosphate + L-glutamine <-> D-glucosamine 6-phosphate + L-glutamate  (CCO-CYTOSOL)
   Genes: CEJ54564.1

268. no name ENZRXNQT-9496
   acetyl-CoA + D-glucosamine 6-phosphate -> CoA + N-acetyl-D-glucosamine 6-phosphate + H+  (CCO-CYTOSOL)
   Genes: CEJ59722.1

269. no name ENZRXN-13954
   N-acetyl-D-glucosamine 6-phosphate + H2O -> acetate + D-glucosamine 6-phosphate  (CCO-CYTOSOL)
   Genes: CEO58545.1

270. no name CITLY-ENZRXN
   citrate <-> acetate + oxaloacetate  (CCO-CYTOSOL)

271. no name ACETYLSPERMIDINE-DEACETYLASE-RXN
   N8-acetylspermidine + H2O <-> acetate + spermidine  (CCO-CYTOSOL)
   Genes: CEJ55318.1

272. no name ENZRXN-14534
   acetate + ATP + CoA -> acetyl-CoA + AMP + diphosphate  (CCO-CYTOSOL)
   Genes: CEO60278.1

273. no name ENZRXN-582
   2-oxoglutarate + acetyl-CoA + H2O -> CoA + (2R)-homocitrate + H+  (CCO-CYTOSOL)
   Genes: CEJ60758.1

274. no name ENZRXN3O-321
   (2R)-homocitrate -> cis-homoaconitate + H2O  (CCO-CYTOSOL)
   Genes: CEJ59567.1

275. no name ENZRXN-15959
   cis-homoaconitate + H2O -> (1R,2S)-homoisocitrate  (CCO-CYTOSOL)
   Genes: CEO58440.1

276. no name ENZRXN-7009
   (1R,2S)-homoisocitrate + NAD+ -> 2-oxoadipate + CO2 + NADH  (CCO-CYTOSOL)
   Genes: CEJ55750.1

277. no name ENZRXN-12878
   2-oxoglutarate + L-2-aminoadipate <-> 2-oxoadipate + L-glutamate  (CCO-CYTOSOL)
   Genes: CEO60327.1

278. no name ENZRXN66-18859
   (3R)-3-hydroxy-2-oxo-4 phosphonooxybutanoate + L-glutamate -> 2-oxoglutarate + 4-phospho-hydroxy-L-threonine  (CCO-CYTOSOL)
   Genes: CEO58441.1

279. no name ENZRXN-22891
   2-oxoglutarate + fusicocca-2,10(14)-diene-8beta,16-diol + oxygen -> CO2 + 8beta-hydroxyfusicocca-1,10(14)-diene-16-al + succinate + H2O  (CCO-CYTOSOL)
   Genes: CEJ54242.1 or CEJ54975.1

280. 8beta-hydroxyfusicocca-1,10(14)-dien-16-al reductase
   8beta-hydroxyfusicocca-1,10(14)-diene-16-al + NAD(P)H + H+ -> fusicocca-1,10(14)-diene-8beta,16-diol + NAD(P)+  (CCO-CYTOSOL)
   Genes: CEJ62213.1 or CEJ62748.1 or CEO60955.1

281. no name ENZRXN-19303
   a 5,6-dihydrouracil16 in tRNA + NAD(P)+ <-> NAD(P)H + H+ + a uracil16 in tRNA  (CCO-CYTOSOL)
   Genes: CEO59486.1

282. no name ENZRXN-24093
   dimeric rubrofusarin + NAD(P)H + oxygen + H+ -> dimeric rubrofusarin-9-hydroxyrubrofusarin + NAD(P)+ + H2O  (CCO-CYTOSOL)
   Genes: CEO58347.1

283. no name ENZRXN-24096
   dimeric rubrofusarin-9-hydroxyrubrofusarin + NAD(P)+ -> fuscofusarin + NAD(P)H + H+  (CCO-CYTOSOL)
   Genes: CEO58352.1

284. no name ENZRXN-24094
   fuscofusarin + NAD(P)H + oxygen + H+ -> dimeric 9-hydroxyrubrofusarin-fuscofusarin + NAD(P)+ + H2O  (CCO-CYTOSOL)
   Genes: CEO58347.1

285. no name ENZRXN-17932
   NAD(P)+ + succinate semialdehyde + H2O -> NAD(P)H + 2 H+ + succinate  (CCO-CYTOSOL)
   Genes: CEJ55477.1

286. no name ENZRXN-23994
   3-methylorcinaldehyde + NAD(P)H + oxygen + H+ -> (2R,6Z)-2-hydroxy-6-(hydroxymethylidene)-2,5-dimethylcyclohex-4-ene-1,3-dione + NAD(P)+ + H2O  (CCO-CYTOSOL)
   Genes: CEJ56610.1

287. no name ENZRXN-23995
   2-oxoglutarate + (2R,6Z)-2-hydroxy-6-(hydroxymethylidene)-2,5-dimethylcyclohex-4-ene-1,3-dione + oxygen -> CO2 + stipitaldehyde + succinate + H2O  (CCO-CYTOSOL)
   Genes: CEJ58757.1

288. no name ENZRXN-23996
   stipitaldehyde + NADPH + oxygen + H+ -> 1,6,8-trihydroxy-1H,3H-cyclohepta[c]furan-5-one + NADP+ + H2O  (CCO-CYTOSOL)
   Genes: CEJ60461.1 or CEJ61991.1

289. no name ENZRXN-14526
   CoA + GTP + succinate <-> GDP + phosphate + succinyl-CoA  (CCO-CYTOSOL)
   Genes: CEJ60591.1 and CEO58327.1

290. no name _3-OXOACID-COA-TRANSFERASE-RXN
   a 3-oxo acid + succinyl-CoA <-> a 3-oxoacyl-CoA + succinate  (CCO-CYTOSOL)
   Genes: CEJ54187.1 or CEO59940.1

291. no name ENZRXN-14911
   hydrogen sulfide + O-succinyl-L-homoserine <-> L-homocysteine + H+ + succinate  (CCO-CYTOSOL)
   Genes: CEJ56808.1

292. S-adenosyl-L-methionine:L-homocysteine S-methyltransferase
   L-homocysteine + S-adenosyl-L-methionine -> S-adenosyl-L-homocysteine + L-methionine + H+  (CCO-CYTOSOL)
   Genes: CEJ60078.1

293. no name ENZRXN-8789
   ATP + L-methionine + H2O -> diphosphate + phosphate + S-adenosyl-L-methionine  (CCO-CYTOSOL)
   Genes: CEJ58894.1

294. Chalcone O-methyltransferase
   desmethylxanthohumol + S-adenosyl-L-methionine -> S-adenosyl-L-homocysteine + xanthohumol + H+  (CCO-CYTOSOL)
   Genes: unknown gene

295. no name ENZRXN-22145
   2 a reduced [2Fe-2S] ferredoxin + 2 S-adenosyl-L-methionine + 2 a sulfurated + a [pyruvate dehydrogenase E2 protein] N6-octanoyl-L-lysine -> 2 5'-deoxyadenosine + 2 L-methionine + 2 an oxidized [2Fe-2S] ferredoxin + a [pyruvate dehydrogenase E2 protein] N6-lipoyl-L-lysine + 2 an unsulfurated  (CCO-CYTOSOL)
   Genes: CEJ57394.1

296. no name ENZRXN0-6403
   L-methionine + an oxidized thioredoxin + H2O <-> L-methionine-(R)-S-oxide + a reduced thioredoxin  (CCO-CYTOSOL)
   Genes: CEJ56570.1

297. no name ENZRXN-13140
   3'-phosphoadenylyl-sulfate + a reduced thioredoxin -> adenosine 3',5'-bisphosphate + an oxidized thioredoxin + 2 H+ + sulfite  (CCO-CYTOSOL)
   Genes: CEJ57396.1

298. no name ENZRXN0-6576
   adenosine 3',5'-bisphosphate + H2O -> AMP + phosphate  (CCO-CYTOSOL)
   Genes: CEO60492.1

299. no name ENZRXN-17184
   NADPH + an oxidized thioredoxin + H+ -> NADP+ + a reduced thioredoxin  (CCO-CYTOSOL)
   Genes: CEO60028.1

300. no name ENZRXN66-1640
   a 2'-deoxyribonucleoside 5'-diphosphate + an oxidized thioredoxin + H2O <-> a reduced thioredoxin + a ribonucleoside diphosphate  (CCO-CYTOSOL)
   Genes: CEJ58608.1

301. ribonucleoside-triphosphate reductase
   a reduced thioredoxin + UTP -> dUTP + an oxidized thioredoxin + H2O  (CCO-CYTOSOL)
   Genes: CEJ58608.1

302. no name ENZRXNQT-5555
   dUTP + H2O -> dUMP + diphosphate + H+  (CCO-CYTOSOL)
   Genes: CEJ53982.1

303. 5,10-methylenetetrahydrofolate:dUMP C-methyltransferase
   dUMP + a 5,10-methylene-tetrahydrofolate -> 7,8-dihydrofolate monoglutamate + dTMP  (CCO-CYTOSOL)
   Genes: CEJ55330.1

304. no name ENZRXN0-6211
   dTTP + H2O <-> diphosphate + H+ + dTMP  (CCO-CYTOSOL)
   Genes: CEJ54748.1

305. no name ENZRXNQT-6604
   ATP + dTMP -> ADP + dTDP  (CCO-CYTOSOL)
   Genes: CEJ60385.1

306. no name ENZRXN3O-685
   ATP + dTDP -> ADP + dTTP  (CCO-CYTOSOL)
   Genes: CEJ60381.1

307. no name THYMIDYLATE-5-PHOSPHATASE-RXN
   dTMP + H2O -> phosphate + thymidine  (CCO-CYTOSOL)
   Genes: CEO59660.1 or CEO59661.1

308. no name ENZRXN-9564
   dUMP + a 5,10-methylene-tetrahydrofolate -> a 7,8-dihydrofolate + dTMP  (CCO-CYTOSOL)
   Genes: CEJ55330.1

309. no name ENZRXN0-7653
   dUMP + H2O -> 2'-deoxyuridine + phosphate  (CCO-CYTOSOL)
   Genes: CEO59660.1 or CEO59661.1

310. no name ENZRXN0-963
   an oxidized thioredoxin + a [protein]-L-methionine + H2O <-> a protein-L-methionine-(R)-S-oxide + a reduced thioredoxin  (CCO-CYTOSOL)
   Genes: CEO60810.1

311. ribonucleoside-triphosphate reductase
   ATP + a reduced thioredoxin -> dATP + an oxidized thioredoxin + H2O  (CCO-CYTOSOL)
   Genes: CEJ58608.1

312. no name ENZRXN0-962
   an oxidized thioredoxin + a [protein]-L-methionine + H2O <-> a protein-L-methionine-(S)-S-oxide + a reduced thioredoxin  (CCO-CYTOSOL)
   Genes: CEJ55840.1

313. ribonucleoside-triphosphate reductase
   GTP + a reduced thioredoxin -> dGTP + an oxidized thioredoxin + H2O  (CCO-CYTOSOL)
   Genes: CEJ58608.1

314. NADPH:oxidized-thioredoxin oxidoreductase
   NADPH + an oxidized thioredoxin -> NADP+ + a reduced thioredoxin  (CCO-CYTOSOL)
   Genes: CEO60028.1

315. 2apos-deoxycytidine diphosphate:oxidized-thioredoxin 2apos-oxidoreductase
   CDP + a reduced thioredoxin -> dCDP + an oxidized thioredoxin + H2O  (CCO-CYTOSOL)
   Genes: CEJ62016.1

316. no name ENZRXN66-2242
   ATP + dCDP -> ADP + dCTP  (CCO-CYTOSOL)
   Genes: CEJ60381.1

317. no name ENZRXN0-6213
   dCTP + H2O -> dCMP + diphosphate + H+  (CCO-CYTOSOL)
   Genes: CEO60247.1

318. no name ENZRXN3O-1203
   dCMP + H+ + H2O -> ammonium + dUMP  (CCO-CYTOSOL)
   Genes: CEJ62427.1

319. no name ENZRXN0-6430
   dCMP + H2O -> 2'-deoxycytidine + phosphate  (CCO-CYTOSOL)
   Genes: CEO59660.1 or CEO59661.1

320. no name ENZRXN66-337
   2'-deoxycytidine + H+ + H2O -> ammonium + 2'-deoxyuridine  (CCO-CYTOSOL)
   Genes: CEJ61712.1

321. no name ENZRXN-21269
   ATP + dCMP -> ADP + dCDP  (CCO-CYTOSOL)
   Genes: CEO58647.1

322. 2apos-deoxyuridine 5apos-diphosphate:oxidized-thioredoxin 2apos-oxidoreductase
   a reduced thioredoxin + UDP -> dUDP + an oxidized thioredoxin + H2O  (CCO-CYTOSOL)
   Genes: CEJ62016.1

323. no name ENZRXN66-2246
   ATP + dUDP -> ADP + dUTP  (CCO-CYTOSOL)
   Genes: CEJ60381.1

324. adenosine 3apos,5apos-bisphosphate,sulfite:oxidized-thioredoxin oxidoreductase (3apos-phosphoadenosine-5apos-phosphosulfate -forming)
   3'-phosphoadenylyl-sulfate + a reduced thioredoxin -> adenosine 3',5'-bisphosphate + an oxidized thioredoxin + sulfite  (CCO-CYTOSOL)
   Genes: CEJ57396.1

325. no name ENZRXN-685
   3 NADPH + 5 H+ + sulfite -> hydrogen sulfide + 3 NADP+ + 3 H2O  (CCO-CYTOSOL)
   Genes: CEJ58381.1 and CEO59591.1

326. no name ENZRXN-21723
   O-acetyl-L-serine + hydrogen sulfide -> acetate + L-cysteine + H+  (CCO-CYTOSOL)
   Genes: CEJ55372.1 or CEJ57792.1 or CEJ61361.1

327. no name _3.5.1.98-RXN
   a [histone]-N6-acetyl-L-lysine + H2O <-> acetate + a [histone]-L-lysine  (CCO-CYTOSOL)
   Genes: CEJ55861.1 or CEJ59885.1

328. no name _3.1.1.69-RXN
   a 6-(N-acetyl-D-glucosaminyl)-1-phosphatidyl-1D-myo-inositol + H2O <-> acetate + 6-(alpha-D-glucosaminyl)-1-phosphatidyl-1D-myo-inositol  (CCO-CYTOSOL)
   Genes: CEJ58661.1

329. no name ENZRXN-24729
   ethyl acetate + H2O <-> acetate + ethanol + H+  (CCO-CYTOSOL)
   Genes: CEO59076.1 or CEO59077.1

330. no name ENZRXN-481
   acetate + ATP <-> acetyl phosphate + ADP  (CCO-CYTOSOL)
   Genes: CEJ56220.1

331. no name RXN-12484
   ethanol + NADP+ <-> acetaldehyde + NADPH + H+  (CCO-CYTOSOL)
   Genes: CEO58286.1

332. no name ENZRXN66-3863
   acetaldehyde + NAD+ + H2O -> acetate + NADH + 2 H+  (CCO-CYTOSOL)
   Genes: CEJ55537.1 or CEJ57968.1 or CEJ59324.1 or CEJ59432.1 or CEJ60723.1 or CEJ61645.1 or CEJ62739.1

333. no name RXN-9702
   D-allothreonine <-> acetaldehyde + glycine  (CCO-CYTOSOL)
   Genes: CEJ55323.1

334. no name ALCOHOL-DEHYDROG-ENZRXN
   ethanol + NAD+ <-> acetaldehyde + NADH + H+  (CCO-CYTOSOL)
   Genes: CEJ53938.1 or CEJ59433.1 or CEJ60574.1

335. no name ENZRXN-14619
   acetaldehyde + NADP+ + H2O -> acetate + NADPH + 2 H+  (CCO-CYTOSOL)
   Genes: CEJ61013.1 or CEJ61014.1 or CEO59964.1 or CEO59965.1

336. no name _4.1.2.42-RXN
   D-threonine <-> acetaldehyde + glycine  (CCO-CYTOSOL)
   Genes: CEJ55323.1

337. no name ENZRXN3O-1420
   L-serine + a tetrahydrofolate <-> glycine + a 5,10-methylene-tetrahydrofolate + H2O  (CCO-CYTOSOL)
   Genes: CEJ56017.1 or CEJ60893.1

338. no name ENZRXN66-1399
   glycine + a [glycine-cleavage complex H protein] N6-lipoyl-L-lysine + H+ <-> a [glycine-cleavage complex H protein] N6-aminomethyldihydrolipoyl-L-lysine + CO2  (CCO-CYTOSOL)
   Genes: CEJ61479.1

339. no name ENZRXN3O-1656
   5-phospho-beta-D-ribosylamine + ATP + glycine -> N1-(5-phospho-beta-D-ribosyl)glycinamide + ADP + H+ + phosphate  (CCO-CYTOSOL)
   Genes: CEO58371.1

340. 10-formyltetrahydrofolate:5apos-phosphoribosylglycinamide formyltransferase
   N1-(5-phospho-beta-D-ribosyl)glycinamide + an N10-formyl-tetrahydrofolate -> N2-formyl-N1-(5-phospho-beta-D-ribosyl)glycinamide + tetrahydropteroyl mono-L-glutamate  (CCO-CYTOSOL)
   Genes: CEJ60702.1

341. no name ENZRXN66-2185
   N2-formyl-N1-(5-phospho-beta-D-ribosyl)glycinamide + ATP + L-glutamine + H2O -> 2-(formamido)-N1-(5-phospho-beta-D-ribosyl)acetamidine + ADP + L-glutamate + H+ + phosphate  (CCO-CYTOSOL)
   Genes: CEJ59978.1

342. no name AIRS-ENZRXN
   2-(formamido)-N1-(5-phospho-beta-D-ribosyl)acetamidine + ATP -> 5-amino-1-(5-phospho-beta-D-ribosyl)imidazole + ADP + H+ + phosphate  (CCO-CYTOSOL)
   Genes: CEO58371.1

343. no name ENZRXN66-155
   5-amino-1-(5-phospho-beta-D-ribosyl)imidazole + CO2 -> 5-amino-1-(5-phospho-D-ribosyl)imidazole-4-carboxylate + 2 H+  (CCO-CYTOSOL)
   Genes: CEO60077.1

344. no name ENZRXN-787
   ATP + L-aspartate + 5-amino-1-(5-phospho-D-ribosyl)imidazole-4-carboxylate -> ADP + H+ + 5'-phosphoribosyl-4-(N-succinocarboxamide)-5-aminoimidazole + phosphate  (CCO-CYTOSOL)
   Genes: CEJ56901.1

345. no name ENZRXN-788
   5'-phosphoribosyl-4-(N-succinocarboxamide)-5-aminoimidazole -> 5-amino-1-(5-phospho-D-ribosyl)imidazole-4-carboxamide + fumarate  (CCO-CYTOSOL)
   Genes: CEJ53801.1

346. 5-aminoimidazole-4-carboxamide ribonucleotide transformylase
   5-amino-1-(5-phospho-D-ribosyl)imidazole-4-carboxamide + an N10-formyl-tetrahydrofolate -> 5-formamido-1-(5-phospho-D-ribosyl)-imidazole-4-carboxamide + a tetrahydrofolate  (CCO-CYTOSOL)
   Genes: CEJ59344.1

347. no name ENZRXN3O-1467
   5-formamido-1-(5-phospho-D-ribosyl)-imidazole-4-carboxamide -> IMP + H2O  (CCO-CYTOSOL)
   Genes: CEJ59344.1

348. no name ENZRXN0-6260
   IMP + H2O -> inosine + phosphate  (CCO-CYTOSOL)
   Genes: CEJ61664.1

349. no name INOSINEKIN-ENZRXN
   ATP + inosine -> ADP + IMP + H+  (CCO-CYTOSOL)
   Genes: CEJ60511.1

350. no name ADENYLOSUCCINATE-SYNTHASE-ENZRXN
   GTP + IMP + L-aspartate -> adenylo-succinate + GDP + 2 H+ + phosphate  (CCO-CYTOSOL)
   Genes: CEO59105.1

351. no name ENZRXN66-2548
   adenylo-succinate -> AMP + fumarate  (CCO-CYTOSOL)
   Genes: CEJ53801.1

352. no name FUMARATE-REDUCTASE-NADH-RXN
   NAD+ + succinate <-> fumarate + NADH + H+  (CCO-CYTOSOL)
   Genes: CEJ57746.1

353. no name ENZRXN0-7315
   ITP + H2O <-> IMP + diphosphate + H+  (CCO-CYTOSOL)
   Genes: CEJ54748.1

354. no name ENZRXN-3183
   IMP + NAD+ + H2O <-> NADH + H+ + XMP  (CCO-CYTOSOL)
   Genes: CEJ55885.1

355. no name ENZRXN66-18857
   H2O + XMP -> phosphate + xanthosine  (CCO-CYTOSOL)
   Genes: CEO59660.1 or CEO59661.1

356. no name ENZRXN-1424
   phosphate + xanthosine -> alpha-D-ribose-1-phosphate + xanthine  (CCO-CYTOSOL)
   Genes: CEO58491.1

357. no name INOPHOSPHOR-ENZRXN
   inosine + phosphate -> hypoxanthine + alpha-D-ribose-1-phosphate  (CCO-CYTOSOL)
   Genes: CEO58491.1

358. no name ENZRXN-3182
   hypoxanthine + 5-phospho-alpha-D-ribose 1-diphosphate -> IMP + diphosphate  (CCO-CYTOSOL)
   Genes: CEJ55261.1

359. 10-formyltetrahydrofolate:5apos-phosphoribosyl-5-amino-4-imidazolecarboxamide formyltransferase
   5-formamido-1-(5-phospho-D-ribosyl)-imidazole-4-carboxamide + tetrahydropteroyl mono-L-glutamate <-> 5-amino-1-(5-phospho-D-ribosyl)imidazole-4-carboxamide + an N10-formyl-tetrahydrofolate  (CCO-CYTOSOL)
   Genes: CEJ59344.1

360. 10-formyltetrahydrofolate amidohydrolase
   an N10-formyl-tetrahydrofolate + H2O -> formate + H+ + a tetrahydrofolate  (CCO-CYTOSOL)
   Genes: CEJ57950.1

361. no name ENZRXN0-783
   CTP + formate + H+ -> CO2 + dCTP + H2O  (CCO-CYTOSOL)

362. no name ENZRXN-8882
   ATP + formate + a tetrahydrofolate -> ADP + an N10-formyl-tetrahydrofolate + phosphate  (CCO-CYTOSOL)
   Genes: CEJ57262.1

363. 10-formyltetrahydrofolate amidohydrolase
   an N10-formyl-tetrahydrofolate + H2O -> formate + tetrahydropteroyl mono-L-glutamate  (CCO-CYTOSOL)
   Genes: CEJ57950.1

364. folylpolyglutamate synthetase
   ATP + L-glutamate + tetrahydropteroyl mono-L-glutamate -> ADP + phosphate + a tetrahydrofolate  (CCO-CYTOSOL)
   Genes: CEJ55462.1

365. cofactor pool
   biotin [CCO-CYTOSOL] + CoA [CCO-CYTOSOL] + CPD-13734_CCO-MIT-LUM no name [CCO-MIT-LUM] + FAD [CCO-MIT-LUM] + Folates [CCO-MIT-LUM] + NADH [CCO-CYTOSOL] + NADPH [CCO-CYTOSOL] + siroheme [CCO-CYTOSOL] + a tetrahydrofolate [CCO-CYTOSOL] + thiamine diphosphate [CCO-CYTOSOL] + UBIQUINOL-30_CCO-CYTOSOL [CCO-CYTOSOL] -> part of biomass [CCO-CYTOSOL]

366. no name ENZRXN-13124
   2-oxoglutarate + L-aspartate <-> L-glutamate + oxaloacetate  (CCO-CYTOSOL)
   Genes: CEJ60770.1

367. no name GLURS-ENZRXN
   ATP + L-glutamate + a tRNAglu -> AMP + an L-glutamyl-[tRNAGlu] + diphosphate  (CCO-CYTOSOL)
   Genes: CEJ58237.1

368. artificial protein synthesis (included for connectivity)
   an L-alanyl-[tRNAala] [CCO-CYTOSOL] + an L-arginyl-[tRNAarg] [CCO-CYTOSOL] + an L-asparaginyl-[tRNAasn] [CCO-CYTOSOL] + an L-asparaginyl-[tRNAasn] [CCO-MIT-LUM] + an L-cysteinyl-[tRNAcys] [CCO-CYTOSOL] + an L-glutaminyl-[tRNAgln] [CCO-CYTOSOL] + an L-glutaminyl-[tRNAgln] [CCO-MIT-LUM] + an L-glutamyl-[tRNAGlu] [CCO-CYTOSOL] + an L-glutamyl-[tRNAGlu] [CCO-MIT-LUM] + a glycyl-[tRNAgly] [CCO-CYTOSOL] + an L-histidyl-[tRNAhis] [CCO-CYTOSOL] + an L-isoleucyl-[tRNAile] [CCO-CYTOSOL] + an L-isoleucyl-[tRNAile] [CCO-MIT-LUM] + an L-leucyl-[tRNAleu] [CCO-CYTOSOL] + an L-lysyl-[tRNAlys] [CCO-CYTOSOL] + an L-methionyl-[elongator tRNAmet] [CCO-CYTOSOL] + an L-methionyl-[elongator tRNAmet] [CCO-MIT-LUM] + an L-phenylalanyl-[tRNAphe] [CCO-CYTOSOL] + an L-prolyl-[tRNApro] [CCO-CYTOSOL] + an L-seryl-[tRNAser] [CCO-CYTOSOL] + an L-threonyl-[tRNAthr] [CCO-CYTOSOL] + an L-threonyl-[tRNAthr] [CCO-MIT-LUM] + an L-tryptophanyl-[tRNAtrp] [CCO-CYTOSOL] + an L-tryptophanyl-[tRNAtrp] [CCO-MIT-LUM] + an L-tyrosyl-[tRNAtyr] [CCO-CYTOSOL] + an L-tyrosyl-[tRNAtyr] [CCO-MIT-LUM] + an L-valyl-[tRNAval] [CCO-CYTOSOL] + an L-aspartyl-[tRNAAsn] [CCO-CYTOSOL] + an L-aspartyl-[tRNAAsn] [CCO-MIT-LUM] + an N-formyl-L-methionyl-[initiator tRNAmet] [CCO-MIT-LUM] -> ARTPROT CCO-CYTOSOL no name [CCO-CYTOSOL] + 20 transfer RNA [CCO-CYTOSOL] + 10 part of biomass [CCO-CYTOSOL]

369. L-arginine:tRNA(Arg) ligase (AMP-forming)
   L-arginine + ATP + transfer RNA -> AMP + an L-arginyl-[tRNAarg] + diphosphate  (CCO-CYTOSOL)
   Genes: CEJ62320.1 or CEJ62321.1 or CEJ62322.1

370. no name ENZRXN66-1608
   an L-arginyl-[tRNAarg] + a protein -> a tRNAarg + an N-terminal arginyl-[protein]  (CCO-CYTOSOL)
   Genes: CEO60412.1

371. no name ARGS-ENZRXN
   L-arginine + a tRNAarg + ATP -> AMP + an L-arginyl-[tRNAarg] + diphosphate  (CCO-CYTOSOL)
   Genes: CEJ62320.1

372. L-aspartate:tRNA(Asp) ligase (AMP-forming)
   ATP + L-aspartate + transfer RNA -> AMP + an L-aspartyl-[tRNAAsn] + diphosphate  (CCO-CYTOSOL)
   Genes: CEJ55953.1

373. L-serine:tRNA(Ser) ligase (AMP-forming)
   ATP + L-serine + transfer RNA -> AMP + an L-seryl-[tRNAser] + diphosphate  (CCO-CYTOSOL)
   Genes: CEJ54741.1

374. L-threonine:tRNA(Thr) ligase (AMP-forming)
   ATP + L-threonine + transfer RNA -> AMP + an L-threonyl-[tRNAthr] + diphosphate  (CCO-CYTOSOL)
   Genes: CEO59946.1

375. L-leucine:tRNA(Leu) ligase (AMP-forming)
   ATP + L-leucine + transfer RNA -> AMP + an L-leucyl-[tRNAleu] + diphosphate  (CCO-CYTOSOL)
   Genes: CEO59890.1

376. L-valine:tRNAVal ligase (AMP-forming)
   ATP + transfer RNA + L-valine -> AMP + an L-valyl-[tRNAval] + diphosphate  (CCO-CYTOSOL)
   Genes: CEJ57584.1

377. L-proline:tRNA(Pro) ligase (AMP-forming)
   ATP + L-proline + transfer RNA -> AMP + an L-prolyl-[tRNApro] + diphosphate  (CCO-CYTOSOL)
   Genes: CEJ58906.1

378. L-tyrosine:tRNA(Tyr) ligase (AMP-forming)
   ATP + transfer RNA + L-tyrosine -> AMP + an L-tyrosyl-[tRNAtyr] + diphosphate  (CCO-CYTOSOL)
   Genes: CEO59083.1

379. L-glutamine:tRNA(Gln) ligase (AMP-forming)
   ATP + L-glutamine + transfer RNA -> AMP + an L-glutaminyl-[tRNAgln] + diphosphate  (CCO-CYTOSOL)
   Genes: CEJ54431.1

380. L-lysine:tRNALys ligase (AMP-forming)
   ATP + L-lysine + transfer RNA -> AMP + an L-lysyl-[tRNAlys] + diphosphate  (CCO-CYTOSOL)
   Genes: CEJ54085.1 or CEJ54086.1

381. L-histidine:tRNA(His) ligase (AMP-forming)
   ATP + L-histidine + transfer RNA -> AMP + an L-histidyl-[tRNAhis] + diphosphate  (CCO-CYTOSOL)
   Genes: CEO60034.1

382. L-glutamate:tRNA(Glu) ligase (AMP-forming)
   ATP + L-glutamate + transfer RNA -> AMP + an L-glutamyl-[tRNAGlu] + diphosphate  (CCO-CYTOSOL)
   Genes: CEJ60374.1

383. L-asparagine:tRNA(Asn) ligase (AMP-forming)
   L-asparagine + ATP + transfer RNA -> AMP + an L-asparaginyl-[tRNAasn] + diphosphate  (CCO-CYTOSOL)
   Genes: CEJ61747.1

384. glycine:tRNA(Gly) ligase (AMP-forming)
   ATP + glycine + transfer RNA -> AMP + a glycyl-[tRNAgly] + diphosphate  (CCO-CYTOSOL)
   Genes: CEJ54789.1 or CEJ54790.1

385. L-cysteine:tRNA(Cys) ligase (AMP-forming)
   ATP + L-cysteine + transfer RNA -> AMP + an L-cysteinyl-[tRNAcys] + diphosphate  (CCO-CYTOSOL)
   Genes: CEJ60314.1

386. L-tryptophan -tRNA(Trp) ligase (AMP-forming)
   ATP + transfer RNA + L-tryptophan -> AMP + an L-tryptophanyl-[tRNAtrp] + diphosphate  (CCO-CYTOSOL)
   Genes: CEJ56070.1

387. L-alanine:tRNA(Ala) ligase (AMP-forming)
   ATP + L-alanine + transfer RNA -> AMP + an L-alanyl-[tRNAala] + diphosphate  (CCO-CYTOSOL)
   Genes: CEO58513.1

388. L-isoleucine:tRNA(Ile) ligase (AMP-forming)
   ATP + L-isoleucine + transfer RNA -> AMP + an L-isoleucyl-[tRNAile] + diphosphate  (CCO-CYTOSOL)
   Genes: CEO59358.1

389. no name ENZRXN-7941
   ATP + L-glutamate -> ADP + gamma-L-glutamyl 5-phosphate  (CCO-CYTOSOL)
   Genes: CEJ60860.1

390. no name GLUTSEMIALDEHYDROG-ENZRXN
   gamma-L-glutamyl 5-phosphate + NADPH + H+ -> L-glutamate-5-semialdehyde + NADP+ + phosphate  (CCO-CYTOSOL)
   Genes: CEJ60820.1

391. no name PYRROLINECARBDEHYDROG-ENZRXN
   L-glutamate-5-semialdehyde + NAD+ + H2O -> L-glutamate + NADH + 2 H+  (CCO-CYTOSOL)
   Genes: CEO60566.1

392. no name ENZRXN-12276
   2-oxoglutarate + L-isoleucine <-> (S)-3-methyl-2-oxopentanoate + L-glutamate  (CCO-CYTOSOL)
   Genes: CEJ57907.1 or CEO61131.1

393. (S)-3-methyl-2-oxopentanoate dehydrogenase (acylating)
   (S)-3-methyl-2-oxopentanoate + CoA + NAD+ <-> 2-methylbutanoyl-CoA + CO2 + NADH  (CCO-CYTOSOL)
   Genes: CEO61107.1 and CEJ57023.1 and CEO60157.1 and (CEO60556.1 or CEO60555.1)

394. no name ENZRXN-20453
   2-oxoglutarate + an aromatic amino acid <-> an aromatic oxo-acid + L-glutamate  (CCO-CYTOSOL)
   Genes: CEJ60633.1 or CEO60335.1

395. no name ENZRXN3O-368
   (S)-2-amino-6-oxohexanoate + L-glutamate + NADPH + H+ -> NADP+ + L-saccharopine + H2O  (CCO-CYTOSOL)
   Genes: CEO60218.1

396. no name ENZRXN-18494
   oxygen + L-saccharopine + H2O -> (S)-2-amino-6-oxohexanoate + L-glutamate + hydrogen peroxide  (CCO-CYTOSOL)
   Genes: CEJ56755.1 or CEJ59740.1 or CEJ60629.1 or CEO60778.1

397. no name ALLYSINE-DEHYDROG-RXN
   (S)-2-amino-6-oxohexanoate + NAD+ + H2O <-> L-2-aminoadipate + NADH + 2 H+  (CCO-CYTOSOL)

398. no name ENZRXN3O-943
   ATP + L-2-aminoadipate + NADPH + H+ -> (S)-2-amino-6-oxohexanoate + AMP + NADP+ + diphosphate  (CCO-CYTOSOL)

399. L-2-aminoadipate-6-semialdehyde:NADP+ 6-oxidoreductase
   (S)-2-amino-6-oxohexanoate + NADP+ + H2O -> L-2-aminoadipate + NADPH  (CCO-CYTOSOL)
   Genes: CEO60258.1

400. no name ENZRXN-14188
   3 ATP + L-2-aminoadipate + L-cysteine + L-valine + H2O -> 3 AMP + N-[(5S)-5-amino-5-carboxypentanoyl]-L-cysteinyl-D-valine + 3 diphosphate + 3 H+  (CCO-CYTOSOL)
   Genes: CEJ56541.1 or CEJ57140.1 or CEJ57901.1 or CEJ58965.1 or CEJ58966.1 or CEJ59701.1 or CEJ60169.1 or CEJ60646.1 or CEJ62614.1 or CEO58420.1 or CEO60040.1

401. no name ENZRXN-24228
   phenylacetyl-CoA + isopenicillin N + H2O <-> CoA + L-2-aminoadipate + penicillin G + H+  (CCO-CYTOSOL)
   Genes: CEJ56322.1 or CEJ59482.1

402. amino acid pool (mmol/g)
   0.20897 L-arginine + 0.27327 L-asparagine + 0.04822 L-2-aminoadipate + 0.04019 L-cysteine + 1.3342 L-glutamine + 2.0415 L-glutamate + 0.25719 glycine + 0.22504 L-histidine + 0.10448 L-isoleucine + 0.1286 L-leucine + 0.17682 L-lysine + 1.0449 L-alanine + 0.46616 L-aspartate + 0.04019 L-methionine + 0.04019 L-phenylalanine + 0.41392 L-proline + 0.37775 L-serine + 0.24916 L-threonine + 0.01607 L-tryptophan + 0.04822 L-tyrosine + 0.1286 L-valine -> part of biomass  (CCO-CYTOSOL)

403. no name ENZRXN-24244
   penicillin G + H2O <-> 6-aminopenicillanate + phenylacetate  (CCO-CYTOSOL)
   Genes: CEJ59482.1

404. no name ENZRXN-24243
   6-aminopenicillanate + phenylacetyl-CoA -> CoA + penicillin G + H+  (CCO-CYTOSOL)
   Genes: CEJ56322.1 or CEJ59482.1

405. no name RXN-12492
   2-phenylacetamide + H2O <-> ammonium + phenylacetate  (CCO-CYTOSOL)
   Genes: CEO60746.1

406. no name RXN-12489
   NADH + oxygen + phenylacetate + H+ -> 2-hydroxyphenylacetate + NAD+ + H2O  (CCO-CYTOSOL)
   Genes: CEJ54003.1 or CEJ61304.1

407. no name ENZRXN-12716
   ATP + CoA + phenylacetate -> AMP + phenylacetyl-CoA + diphosphate  (CCO-CYTOSOL)
   Genes: CEJ60103.1

408. no name ENZRXN66-6201
   (S)-2-amino-6-oxohexanoate + NAD(P)+ + H2O -> L-2-aminoadipate + NAD(P)H + 2 H+  (CCO-CYTOSOL)
   Genes: CEO60258.1

409. no name _4-AMINOBENZOATE-1-MONOOXYGENASE-RXN
   NAD(P)H + oxygen + 2 H+ + 4-aminobenzoate -> CO2 + 4-aminophenol + NAD(P)+ + H2O  (CCO-CYTOSOL)
   Genes: CEJ56077.1 or CEJ59416.1 or CEJ60764.1 or CEJ61799.1 or CEO60050.1

410. no name ENZRXN-19305
   a 5,6-dihydrouracil47 in tRNA + NAD(P)+ <-> NAD(P)H + H+ + a uracil47 in tRNA  (CCO-CYTOSOL)
   Genes: CEO59196.1

411. no name RXN-16020
   3-oxo-icosatetraenoyl-CoA + NAD(P)H + H+ -> (8Z,11Z,14Z,17Z)-3-hydroxy-icosa-8,11,14,17-tetraenoyl-CoA + NAD(P)+  (CCO-CYTOSOL)
   Genes: CEJ53843.1

412. no name ENZRXN66-6057
   3beta-hydroxy-4beta-methyl-5alpha-cholest-7-ene-4alpha-carboxylate + NAD(P)+ <-> 4alpha-methyl-5alpha-cholest-7-en-3-one + CO2 + NAD(P)H  (CCO-CYTOSOL)
   Genes: CEJ57835.1

413. no name ENZRXN-802
   NAD(P)H + 2 nitric oxide + 2 oxygen -> NAD(P)+ + 2 nitrate + H+  (CCO-CYTOSOL)
   Genes: CEJ61541.1

414. no name _15-OXOPROSTAGLANDIN-13-REDUCTASE-RXN
   (5Z)-(15S)-11-alpha-hydroxy-9,15-dioxoprostanoate + NAD(P)+ <-> 15-dehydro-prostaglandin E2 + NAD(P)H + H+  (CCO-CYTOSOL)
   Genes: CEO58735.1

415. no name _1.14.13.94-RXN
   lithocholate + NAD(P)H + oxygen + H+ -> 6-beta-hydroxylithocholate + NAD(P)+ + H2O  (CCO-CYTOSOL)
   Genes: CEJ58377.1 or CEJ62043.1

416. no name ENZRXN-17602
   NAD(P)+ + xylitol <-> aldehydo-D-xylose + NAD(P)H + H+  (CCO-CYTOSOL)
   Genes: CEJ54078.1

417. maackiain monooxygenase
   (-)-maackiain + NAD(P)H + oxygen + H+ -> 1alpha-hydroxy-maackiain + NAD(P)+ + H2O  (CCO-CYTOSOL)
   Genes: CEJ60939.1

418. no name ALDEHYDE-REDUCTASE-RXN
   NAD(P)+ + a sugar alcohol <-> an aldose + NAD(P)H + H+  (CCO-CYTOSOL)
   Genes: CEJ55484.1 or CEJ60641.1 or CEJ61751.1

419. no name ENZRXN-24090
   2 rubrofusarin + NAD(P)H + oxygen + H+ -> dimeric rubrofusarin + NAD(P)+ + 2 H2O  (CCO-CYTOSOL)
   Genes: CEO58348.1

420. no name ENZRXN66-4135
   4alpha-carboxy-4beta-methyl-5alpha-cholesta-8-en-3beta-ol + NAD(P)+ -> CO2 + 4alpha-methyl-5alpha-cholesta-8-en-3-one + NAD(P)H  (CCO-CYTOSOL)
   Genes: CEJ57835.1

421. no name HOMOSERDEHYDROGI-ENZRXN
   L-aspartate-semialdehyde + NAD(P)H + H+ -> L-homoserine + NAD(P)+  (CCO-CYTOSOL)
   Genes: CEJ54485.1 or CEJ56401.1

422. no name ENZRXN-2075
   ATP + L-homoserine -> ADP + O-phospho-L-homoserine + H+  (CCO-CYTOSOL)
   Genes: CEJ54772.1

423. no name ENZRXN-16113
   O-phospho-L-homoserine + H2O -> phosphate + L-threonine  (CCO-CYTOSOL)
   Genes: CEJ57055.1 or CEJ57056.1

424. no name ENZRXN-23719
   ATP + lineolate-L-ornithine-L-threonine-trans-hydroxy-L-proline-3-hydroxy-L-homotyrosyl-[acp] + L-threonine -> ADP + lineolate-L-ornithine-L-threonine-trans-hydroxy-L-proline-3-hydroxy-L-homotyrosine-L-threonyl-[acp] + H+ + phosphate  (CCO-CYTOSOL)
   Genes: CEJ57901.1 or CEJ60169.1

425. no name ENZRXN-23720
   ATP + lineolate-L-ornithine-L-threonine-trans-hydroxy-L-proline-3-hydroxy-L-homotyrosine-L-threonyl-[acp] + 4-methyl-3-hydroxy-proline -> ADP + lineolate-L-ornithine-L-threonine-trans-hydroxy-L-proline-3-hydroxy-L-homotyrosine-L-threonine-4-methyl-3-hydroxy-prolyl-[acp] + H+ + phosphate  (CCO-CYTOSOL)
   Genes: CEJ57901.1 or CEJ60169.1

426. no name ENZRXN66-19833
   L-threonine -> 2-oxobutanoate + ammonium  (CCO-CYTOSOL)
   Genes: CEJ57490.1 or CEJ57491.1 or CEJ55470.1

427. no name ENZRXN-12526
   2-oxobutanoate + CoA + NAD+ -> CO2 + NADH + propanoyl-CoA  (CCO-CYTOSOL)
   Genes: CEO61107.1 and CEJ57023.1 and CEO60157.1 and (CEO60556.1 or CEO60555.1)

428. no name ENZRXN-383
   oxaloacetate + propanoyl-CoA + H2O -> CoA + (2S,3S)-2-methylcitrate + H+  (CCO-CYTOSOL)
   Genes: CEJ59591.1 or CEJ62096.1

429. no name ENZRXN0-1501
   (2S,3S)-2-methylcitrate -> cis-2-methylaconitate + H2O  (CCO-CYTOSOL)
   Genes: CEJ59567.1

430. no name ENZRXN0-1505
   cis-2-methylaconitate + H2O -> (2R,3S)-2-methylisocitrate  (CCO-CYTOSOL)
   Genes: CEJ59651.1 or CEJ59652.1

431. no name ENZRXN-14532
   (2R,3S)-2-methylisocitrate -> pyruvate + succinate  (CCO-CYTOSOL)
   Genes: CEJ59651.1 or CEJ59652.1

432. no name ENZRXN-3743
   pyruvate + taurine -> L-alanine + sulfoacetaldehyde  (CCO-CYTOSOL)
   Genes: CEJ58546.1 or CEJ60793.1

433. no name ENZRXN-24351
   ATP + N-acetyldemethylphosphinothricinyl-L-alanyl-[PhsB non-ribosomal peptide synthase] + L-alanine + a PhsC non-ribosomal peptide synthase -> AMP + N-acetyldemethylphosphinothricinyl-L-alanyl-L-alanyl-[PhsC non-ribosomal peptide synthase] + diphosphate + H+ + a PhsB non-ribosomal peptide synthase  (CCO-CYTOSOL)
   Genes: CEJ59701.1

434. no name ENZRXN-13592
   2-oxoglutarate + L-alanine <-> L-glutamate + pyruvate  (CCO-CYTOSOL)
   Genes: CEO60633.1 or CEO60634.1

435. no name RXN-14147
   2-oxoglutarate + L-methionine <-> 4-(methylthio)-2-oxobutanoate + L-glutamate  (CCO-CYTOSOL)
   Genes: CEO60231.1 or CEJ60633.1 or CEO60335.1

436. no name ENZRXN-10161
   ATP + L-cysteine + L-glutamate -> ADP + gamma-L-glutamyl-L-cysteine + H+ + phosphate  (CCO-CYTOSOL)
   Genes: (CEJ59170.1 or CEJ59169.1 or CEJ57417.1) and CEJ56211.1

437. no name ENZRXN-10142
   ATP + glycine + gamma-L-glutamyl-L-cysteine -> ADP + glutathione + H+ + phosphate  (CCO-CYTOSOL)
   Genes: CEJ60537.1

438. no name ENZRXN-17186
   2 glutathione + L-dehydro-ascorbate -> L-ascorbate + glutathione disulfide + H+  (CCO-CYTOSOL)
   Genes: CEJ58314.1